A KEGG organism pathway
Organism: Bacillus licheniformis ATCC 14580 (Prokaryotes > Bacteria > Bacilli > Bacillus)
Genes are placed on KEGG's reference pathway by orthology. The organism may not use every step.

Reactions
  L-4-Hydroxyphenylglycine + L-Arginine + L-Serine => Nocardicin G. 5 ATP + 3 L-4-Hydroxyphenylglycine + L-Arginine + L-Serine + H2O <=> 5 AMP + 5 Diphosphate + Nocardicin G + L-4-Hydroxyphenylglycyl-L-arginine (R10880). Catalysed by MbtH protein: BL04025.
  L-Aspartate => 4-Phospho-L-aspartate. ATP + L-Aspartate <=> ADP + 4-Phospho-L-aspartate (R00480, EC 2.7.2.4). Catalysed by aspartate kinase: lysC (BL00324), yclM (BL01851), dapG (BL01209).
  Sulfate => Adenylyl sulfate. ATP + Sulfate <=> Diphosphate + Adenylyl sulfate (R00529, EC 2.7.7.4). Catalysed by sulfate adenylyltransferase: sat (BL02284).
  Pyruvate + L-Aspartate 4-semialdehyde => (2S,4S)-4-Hydroxy-2,3,4,5-tetrahydrodipicolinate. L-Aspartate 4-semialdehyde + Pyruvate <=> (2S,4S)-4-Hydroxy-2,3,4,5-tetrahydrodipicolinate + H2O (R10147, EC 4.3.3.7). Catalysed by 4-hydroxy-tetrahydrodipicolinate synthase: dapA (BL01208), BL03431, BL00719.
  (2S,4S)-4-Hydroxy-2,3,4,5-tetrahydrodipicolinate => 2,3,4,5-Tetrahydrodipicolinate. 2,3,4,5-Tetrahydrodipicolinate + NAD+ + H2O <=> (2S,4S)-4-Hydroxy-2,3,4,5-tetrahydrodipicolinate + NADH + H+ (R04198, EC 1.17.1.8). Catalysed by 4-hydroxy-tetrahydrodipicolinate reductase: dapB (BL02758).
  (2S,4S)-4-Hydroxy-2,3,4,5-tetrahydrodipicolinate => 2,3,4,5-Tetrahydrodipicolinate. 2,3,4,5-Tetrahydrodipicolinate + NADP+ + H2O <=> (2S,4S)-4-Hydroxy-2,3,4,5-tetrahydrodipicolinate + NADPH + H+ (R04199, EC 1.17.1.8). Catalysed by 4-hydroxy-tetrahydrodipicolinate reductase: dapB.

Other genes on the map
  asd (BL01210): aspartate-semialdehyde dehydrogenase [K00133; EC 1.2.1.11]

Compounds on the reference map, across all species
S-Adenosyl-L-methionine; Pyruvate; L-Aspartate; Sulfate; L-Arginine; L-Serine; L-Tyrosine; L-Threonine; Adenylyl sulfate; L-Aspartate 4-semialdehyde; Isonocardicin A; 3-(4-Hydroxyphenyl)pyruvate; Nocardicin E; Nocardicin A; 4-Phospho-L-aspartate; (S)-4-Hydroxymandelate; 4-Hydroxyphenylglyoxylate; 2,3,4,5-Tetrahydrodipicolinate; N-Acetyl-L-2-amino-6-oxopimelate; L-4-Hydroxyphenylglycine; SQ 26180; Nocardicin C; Isonocardicin C; Nocardicin G; (2S,4S)-4-Hydroxy-2,3,4,5-tetrahydrodipicolinate; C20911; C20912; C20913; C20914; C20915; C20916; Tabtoxin; Tabtoxinine-beta-lactam; Isotabtoxin; Tabtoxinine-delta-lactam; N1-Acetyl-tabtoxinine-beta-lactam; Sulfazecin; MM 42842; 3alpha-Hydroxy-3-aminoacylmonobactamic acid

This pathway is Monobactam biosynthesis - Bacillus licheniformis ATCC 14580.
KEGG pathway bli00261
Class: Metabolism > Biosynthesis of other secondary metabolites

Monobactams are beta-lactam antibiotics containing a monocyclic beta-lactam nucleus, which is structurally different from penicillin and cephalosporin core structures with another fused ring. This diagram shows biosynthesis of nocardicin A, a naturally occurring monobactam, via the pentapeptide formed by condensation of L-4-hydroxyphenylglycine (L-pHPG), L-arginine and L-serine. Other naturally occurring monobactams are also shown but the biosynthetic pathway is not yet fully characterized. Sulfazecin and other 3-aminomonobactamic acid derivatives are derived from serine or threonine, and tabtoxinine-beta-lactam is a phytotoxin. Aztreonam, a synthetic monobactam originally isolated as SQ 26,180 from Chromobacterium violaceum, is the first clinically used monobactam.

Related pathways
  Alanine, aspartate and glutamate metabolism; Glycine, serine and threonine metabolism; Lysine biosynthesis; Phenylalanine, tyrosine and tryptophan biosynthesis
